methylhalides biosynthesis (plants)

Organism: Fragaria vesca subsp. Vesca
Source: Fvesca_vescaCyc enzyme list, placed on PMN pathways by enzyme name (computationally predicted pathway/genome database)

Reaction steps:
1. S-adenosyl-L-methionine + chloride => S-adenosyl-L-homocysteine + methyl chloride (EC 2.1.1.165; RXN-11267)
   no enzyme is linked to this step in the database
2. S-adenosyl-L-methionine + iodide => S-adenosyl-L-homocysteine + methyl iodide (EC 2.1.1.165; RXN-11241)
   enzyme: halide ion methyltransferase, encoded by FvH4_1g00240
3. S-adenosyl-L-methionine + bromide => S-adenosyl-L-homocysteine + methyl bromide (EC 2.1.1.165; RXN-11268)
   no enzyme is linked to this step in the database
   follows step 1

Genes (1): FvH4_1g00240

Identifier: PWY-6730
Synonyms: biogenesis of methylhalides (plants)
Pathway class: Other Biosynthesis
Evidence in the reference record: computational

Summary (from the reference record of this pathway):
In recent years the destruction of the ozone layer due to the action of halogen radicals and its negative effects on earth has occupied scientific and popular imagination. Methyl halides from biogenic emissions are the main transporters of halogen radicals from the atmosphere to stratosphere. Of the halides, methyl chloride is the most abundant and is released from specific fungi and plants and by the burning of biomass. methyl bromide, which was extensively used as a soil fumigant and is known to strongly deplete stratospheric ozone, has been prohibited in recent times, but is produced by some marine organisms. methyl iodide has lesser half life that methyl chloride and methyl bromide but is known to affect the formation of marine aerosol formation and cloud condensation nuclei [PMID 10508052]. The anthropogenic, marine and terrestrial biogenic sources of halides are known [PMID 11791711, 10508052], but the mechanisms of biosynthesis are poorly understood. The enzymes involved are halide ion methyltransferase (HMT) and halide/thiol methyltransferase (HTMT). Several flowering plant families are involved in the formation of methyl halides [PMID 2371563, 7721844].
